Integrin signaling - Sciurus carolinensis (gray squirrel)
KEGG pathway ncar04518
Organism: Sciurus carolinensis (gray squirrel) (Eukaryotes > Animals > Mammals > Rodents)
Projected from a reference pathway through KEGG orthologs, so not all of it need apply to this organism.

## Interactions and regulation (reference wiring, genes placed by orthology)
Key: -> activation, -| inhibition, => induced expression, =| repressed expression, --- binding, -+- dissociation, ..> indirect effect, -/- lost interaction, ... state change.
Lamc3 group (Lamc3, Lamb4, Lama1, Lama2, Lama4, Lamb1, Lamb2, Lamb3, Lamc1, Lamc2) -> the complex of Itgb1 + Itga3
Vcam1 -> the complex of Itga9 + Itgb1
Fn1 -> the complex of Itgb1 + Itga5
Fn1 -> the complex of Itgav + Itgb1
Col1a1 group (Col1a1, Col1a2, Col2a1, Col4a5, Col4a6, Col4a4, Col4a3, Col4a2, Col4a1, Col6a3, Col6a6, Col6a2, Col6a5, Col6a1, 124993408 [COL6A]) -> the complex of Itgb1 + Itga1
Lamc3 group -> the complex of Itgb1 + Itga1
Col1a1 group -> the complex of Itga2 + Itgb1
Lamc3 group -> the complex of Itga2 + Itgb1
Chad -> the complex of Itga2 + Itgb1
Reln -> the complex of Itgb1 + Itga3
Comp group (Comp, Thbs3, Thbs4, Thbs2, Thbs1) -> the complex of Itgb1 + Itga3
Lamc3 group -> the complex of Itgb1 + Itga6
Spp1 -> the complex of Itga9 + Itgb1
Tnn/Tnr -> the complex of Itga9 + Itgb1
Vcam1 -> the complex of Itgb1 + Itga4
Madcam1 -> the complex of Itgb1 + Itga4
Cdh1 -> the complex of Itgae + Itgb7
Icam1/Icam2/Icam3 -> the complex of Itgal + Itgb2
C3 -> the complex of Itgam + Itgb2
Icam1 -> the complex of Itgam + Itgb2
Fga/Fgb/Fgg -> the complex of Itgam + Itgb2
Fn1 -> the complex of Itga8 + Itgb1
Vtn -> the complex of Itga8 + Itgb1
Tnn/Tnr -> the complex of Itga8 + Itgb1
Fbn1 -> the complex of Itgb1 + Itga5
Dspp -> the complex of Itgb1 + Itga5
Spp1 -> the complex of Itgb1 + Itga5
Comp group -> the complex of Itgb1 + Itga5
Spp1 -> the complex of Itgav + Itgb1
Vtn -> the complex of Itgav + Itgb1
Vtn -> the complex of Itgav + Itgb3
Fn1 -> the complex of Itgav + Itgb3
Vwf -> the complex of Itgav + Itgb3
Spp1 -> the complex of Itgav + Itgb3
Col1a1 group -> the complex of Itga10 + Itgb1
Col1a1 group -> the complex of Itga11 + Itgb1
Lamc3 group -> the complex of Itgb1 + Itga7
Lamc3 group -> the complex of Itga6 + Itgb4
Fn1 -> the complex of Itga4 + Itgb7
Fn1 -> the complex of Itgb1 + Itga4
Spp1 -> the complex of Itgb1 + Itga4
Comp group -> the complex of Itgb1 + Itga4
Madcam1 -> the complex of Itga4 + Itgb7
Vcam1 -> the complex of Itga4 + Itgb7
C3 -> the complex of Itgax + Itgb2
Icam1 -> the complex of Itgax + Itgb2
Fga/Fgb/Fgg -> the complex of Itgax + Itgb2
Icam3 -> the complex of Itgad + Itgb2
Vcam1 -> the complex of Itgad + Itgb2
Fga/Fgb/Fgg -> the complex of Itgad + Itgb2
the complex of Npnt + Frem1 + Fras1 -> the complex of Itga8 + Itgb1
Fn1 -> the complex of Itga2b + Itgb3
Vwf -> the complex of Itga2b + Itgb3
Comp group -> the complex of Itga2b + Itgb3
Fga/Fgb/Fgg -> the complex of Itga2b + Itgb3
Comp group -> the complex of Itgav + Itgb3
Vtn -> the complex of Itgav + Itgb5
Ibsp -> the complex of Itgav + Itgb5
Spp1 -> the complex of Itgav + Itgb5
Dmp1 -> the complex of Itgav + Itgb3
Fga/Fgb/Fgg -> the complex of Itgav + Itgb3
Tgfb1 -> the complex of Itgav + Itgb5
Spp1 -> the complex of Itga4 + Itgb7
Fn1 -> the complex of Itgad + Itgb2
Vtn -> the complex of Itga2b + Itgb3
Fn1 -> the complex of Itgb6 + Itgav
Tnn/Tnr -> the complex of Itgb6 + Itgav
Fn1 -> the complex of Itgb8 + Itgav
Dspp -> the complex of Itgb6 + Itgav
Tgfb1 -> the complex of Itgb6 + Itgav
Tgfb1 -> the complex of Itgb8 + Itgav
Chad group (Lamc3, Chad, Col1a1, Col1a2, Col2a1, Col4a5, Col4a6, Col4a4, Col4a3, Col4a2, Col4a1, Col6a3, Col6a6, Col6a2, Col6a5, Col6a1, Comp, Thbs3, Thbs4, Thbs2, Frem1, Dmp1, Dspp, Fbn1, Fga, Fgb, Fgg, Lamb4, Fn1, Npnt, Lama1, Lama2, Tnn, Tnr, Ibsp, Icam1, Icam2, Icam3, Lama4, Lamb1, Lamb2, Lamb3, Lamc1, Lamc2, Reln, Spp1, Tgfb1, Thbs1, C3, Vcam1, Vtn, Vwf, Fras1, Madcam1, Cdh1, 124993408 [COL6A]) -> the complex of Itgb1 group (Itgb1, Itgb2, Itgb3, Itgb4, Itgb5, Itgb6, Itgb7, Itgb8) + Itga11 group (Itga11, Itga6, Itga1, Itga2, Itga2b, Itga3, Itga4, Itga5, Itga7, Itga9, Itgad, Itgae, Itgal, Itgam, Itgav, Itgax, Itga10, Itga8)
the complex of Itgb1 group + Itga11 group -> Flna/Flnb; Tln1/Tln2; Vcl; Pxn; Actn4/Actn1; Fermt2/Fermt1/Fermt3; the complex of Parva/Parvb/Parvg + Lims2 + Ilk; Ptk2; Src
Pxn -> Actb group (Actb, Actg1, 124958454 [ACTB_G1], 124971792 [ACTB_G1], 124976675 [ACTB_G1], 124982432 [ACTB_G1], 124984855 [ACTB_G1])
Vcl -> Actb group
Tln1/Tln2 -> Actb group
Flna/Flnb -> Actb group
the complex of Parva/Parvb/Parvg + Lims2 + Ilk -> Actb group; Arhgef6
Arhgef6 -> Rac1 group (Rac1, Rac2, Rac3, 124971456 [RAC1]); Cdc42/124990642 [CDC42]/124993558 [CDC42]
Cdc42/124990642 [CDC42]/124993558 [CDC42] -> Actb group (indirect effect)
Rac1 group -> Actb group (indirect effect)
Actn4/Actn1 -> Actb group
Src -> Pik3r2 group (Pik3r2, Pik3r1, Pik3cd, Pik3cb, Pik3ca)
Pik3r2 group -> Akt3/Akt2/Akt1 (indirect effect)
Akt3/Akt2/Akt1 -> Mtor (phosphorylation)
Ptk2 -> Pik3r2 group
Ilk -| Gsk3b (phosphorylation)
Ilk -> Akt3/Akt2/Akt1 (phosphorylation)
Gsk3b -| Ctnnb1 (phosphorylation)
Ctnnb1 -> Ccnd1/Ccnd2/Ccnd3 (indirect effect)
Egf group (Egf, Vegfd, Vegfc, Hgf, Igf1, Pdgfa, Pdgfb, Pgf, Pdgfd, Pdgfc, Vegfa, Vegfb) -> Egfr group (Egfr, Erbb2, Flt1, Flt4, Igf1r, Kdr, Met, Pdgfra, 124986803 [PDGFRB])
Egfr group --- Nck2
Nck2 --- Lims2

## Genes
Pik3cd (124963509): phosphatidylinositol 4,5-bisphosphate 3-kinase catalytic subunit delta isoform isoform X1 [K00922; EC 2.7.1.153]
Pik3cb (124993166): phosphatidylinositol 4,5-bisphosphate 3-kinase catalytic subunit beta isoform [K00922; EC 2.7.1.153]
Pik3ca (124993330): phosphatidylinositol 4,5-bisphosphate 3-kinase catalytic subunit alpha isoform [K00922; EC 2.7.1.153]
Ctnnb1 (124969493): catenin beta 1 [K02105]
Pik3r2 (124968815): phosphatidylinositol 3-kinase regulatory subunit beta [K02649]
Pik3r1 (124986648): phosphatidylinositol 3-kinase regulatory subunit alpha isoform X1 [K02649]
Gsk3b (124992642): LOW QUALITY PROTEIN: glycogen synthase kinase-3 beta-like [K03083; EC 2.7.11.26]
Vwf (124982604): von Willebrand factor [K03900]
Fga (124995072): fibrinogen alpha chain-like [K03903]
Fgb (124994158): fibrinogen beta chain [K03904]
Fgg (124994068): fibrinogen gamma chain isoform X1 [K03905]
C3 (124968300): complement C3 [K03990]
Egf (124994951): epidermal growth factor [K04357]
Pdgfa (124970285): platelet-derived growth factor subunit A [K04359]
Egfr (124990601): epidermal growth factor receptor isoform X1 [K04361; EC 2.7.10.1]
Pdgfra (124995024): platelet-derived growth factor receptor alpha [K04363; EC 2.7.10.1]
Rac1 (124970154): ras-related C3 botulinum toxin substrate 1 isoform X1 [K04392]
124971456: ras-related C3 botulinum toxin substrate 1-like [K04392]
Cdc42 (124980858): cell division control protein 42 homolog isoform X1 [K04393]
124990642: cell division control protein 42 homolog [K04393]
124993558: cell division control protein 42 homolog [K04393]
Flna (124972332): filamin-A isoform X1 [K04437]
Akt3 (124962260): LOW QUALITY PROTEIN: RAC-gamma serine/threonine-protein kinase-like [K04456; EC 2.7.11.1]
Akt2 (124966582): RAC-beta serine/threonine-protein kinase [K04456; EC 2.7.11.1]
Akt1 (124976076): RAC-alpha serine/threonine-protein kinase [K04456; EC 2.7.11.1]
Ccnd1 (124958520): G1/S-specific cyclin-D1 [K04503]
Comp (124968720): cartilage oligomeric matrix protein [K04659]
Thbs3 (124977787): thrombospondin-3 isoform X1 [K04659]
Thbs4 (124986832): thrombospondin-4 [K04659]
Thbs2 (124988631): thrombospondin-2 [K04659]
Erbb2 (124979806): receptor tyrosine-protein kinase erbB-2 isoform X1 [K05083; EC 2.7.10.1]
Igf1r (124978062): insulin-like growth factor 1 receptor [K05087; EC 2.7.10.1]
124986803: platelet-derived growth factor receptor beta isoform X1 [K05089; EC 2.7.10.1]
Flt1 (124985904): vascular endothelial growth factor receptor 1 isoform X1 [K05096; EC 2.7.10.1]
Flt4 (124987325): vascular endothelial growth factor receptor 3 [K05097; EC 2.7.10.1]
Kdr (124994570): vascular endothelial growth factor receptor 2 isoform X1 [K05098; EC 2.7.10.1]
Met (124990426): hepatocyte growth factor receptor [K05099; EC 2.7.10.1]
Vegfa (124988567): vascular endothelial growth factor A [K05448]
Vegfd (124971938): vascular endothelial growth factor C/D [K05449]
Vegfc (124983115): vascular endothelial growth factor C/D [K05449]
Pdgfd (124960701): platelet derived growth factor C/D [K05450]
Pdgfc (124994986): platelet derived growth factor C/D [K05450]
Igf1 (124983128): insulin-like growth factor 1 [K05459]
Hgf (124991665): hepatocyte growth factor [K05460]
Lamc1 (124961577): laminin, gamma 1 [K05635]
Lamb1 (124990133): laminin, beta 1 [K05636]
Lama1 (124965830): laminin subunit alpha-1-like [K05637]
Lama2 (124988368): laminin subunit alpha-2 isoform X1 [K05637]
Cdh1 (124966611): cadherin-1 [K05689]
124958454: actin, muscle-like [K05692]
Actb (124969779): actin, cytoplasmic 1 [K05692]
124971792: actin, cytoplasmic 1-like [K05692]
124976675: actin, cytoplasmic 2-like [K05692]
Actg1 (124979796): actin, cytoplasmic 2 [K05692]
124982432: actin, cytoplasmic 1-like [K05692]
124984855: actin, cytoplasmic 1-like [K05692]
Actn4 (124966328): alpha-actinin-4 isoform X1 [K05699]
Actn1 (124977138): LOW QUALITY PROTEIN: alpha-actinin-1-like [K05699]
Vcl (124985202): vinculin isoform X1 [K05700]
Src (124977049): proto-oncogene tyrosine-protein kinase Src isoform X1 [K05704; EC 2.7.10.2]
Fn1 (124978977): fibronectin isoform X1 [K05717]
Itgal (124970604): integrin alpha-L-like isoform X1 [K05718]
Itgb1 (124961697): integrin beta-1 isoform X1 [K05719]
Ptk2 (124964882): focal adhesion kinase 1 isoform X1 [K05725; EC 2.7.10.2]
Arhgef6 (124971840): rho guanine nucleotide exchange factor 6 isoform X1 [K05729]
Pxn (124990910): paxillin [K05760]
Col1a1 (124979730): collagen alpha-1(I) chain [K06236]
Col1a2 (124990983): collagen alpha-2(I) chain [K06236]
Col4a5 (124971912): LOW QUALITY PROTEIN: collagen alpha-5(IV) chain-like [K06237]
Col4a6 (124971964): collagen alpha-6(IV) chain-like [K06237]
Col4a4 (124980724): collagen alpha-4(IV) chain-like [K06237]
Col4a3 (124980725): LOW QUALITY PROTEIN: collagen alpha-3(IV) chain-like [K06237]
Col4a2 (124984841): collagen alpha-2(IV) chain [K06237]
Col4a1 (124984842): collagen alpha-1(IV) chain [K06237]
Col6a3 (124979729): LOW QUALITY PROTEIN: collagen alpha-3(VI) chain-like [K06238]
Col6a6 (124992315): collagen alpha-6(VI) chain [K06238]
Col6a2 (124992486): LOW QUALITY PROTEIN: collagen alpha-2(VI) chain-like [K06238]
Col6a5 (124992986): collagen alpha-5(VI) chain-like [K06238]
124993408: collagen alpha-4(VI) chain-like isoform X1 [K06238]
Col6a1 (124993777): collagen alpha-1(VI) chain [K06238]
Lama4 (124988280): laminin, alpha 4 [K06241]
Lamb2 (124993319): laminin, beta 2 [K06243]
Lamb3 (124962035): laminin, beta 3 [K06244]
Lamb4 (124991860): laminin, beta 4 [K06245]
Lamc2 (124962178): laminin, gamma 2 [K06246]
Lamc3 (124964914): laminin, gamma 3 [K06247]
Chad (124979874): chondroadherin [K06248]
Reln (124990423): reelin [K06249; EC 3.4.21.-]
Spp1 (124995123): secreted phosphoprotein 1 [K06250]
Vtn (124980153): vitronectin-like [K06251]
Tnn (124962092): tenascin-N-like [K06252]
Tnr (124962155): tenascin-R isoform X1 [K06252]
Ibsp (124995020): integrin binding sialoprotein [K06253]
Tln1 (124964375): talin-1 isoform X1 [K06271]
Tln2 (124976148): talin-2 isoform X1 [K06271]
Ilk (124958328): LOW QUALITY PROTEIN: integrin-linked protein kinase-like [K06272; EC 2.7.11.1]
Parva (124958485): alpha-parvin [K06275]
Parvb (124983256): beta-parvin [K06275]
Parvg (124983552): gamma-parvin-like isoform X1 [K06275]
Itgam (124970041): integrin alpha-M-like isoform X1 [K06461]
Itgax (124970600): integrin alpha X [K06462]
Itgb2 (124992608): integrin beta-2 [K06464]
Itga2b (124980115): integrin alpha-IIb-like [K06476]
Itga1 (124986496): integrin alpha-1 [K06480]
Itga2 (124986592): integrin alpha-2 isoform X1 [K06481]
Itga3 (124979920): integrin alpha-3 isoform X1 [K06482]
Itga4 (124979906): LOW QUALITY PROTEIN: integrin alpha-4-like [K06483]
Itga5 (124983277): LOW QUALITY PROTEIN: integrin alpha-5-like [K06484]
Itga6 (124979839): integrin alpha-6 isoform X1 [K06485]
Icam3 (124968448): intercellular adhesion molecule 3 [K06486]
Itgav (124979207): integrin alpha-V isoform X1 [K06487]
Icam1 (124968554): intercellular adhesion molecule 1-like isoform X1 [K06490]
Itgb3 (124981113): integrin beta-3-like [K06493]
Icam2 (124981118): intercellular adhesion molecule 2 [K06523]
Itgae (124979080): integrin alpha E [K06524]
Itgb4 (124979923): integrin beta-4 isoform X1 [K06525]
Vcam1 (124960568): vascular cell adhesion molecule 1 [K06527]
Itga7 (124982535): integrin alpha-7 isoform X1 [K06583]
Itga8 (124962106): integrin alpha 8 [K06584]
Itga9 (124968747): integrin alpha 9 [K06585]
Itga10 (124979037): integrin alpha 10 [K06586]
Itga11 (124976813): integrin alpha 11 [K06587]
Itgb5 (124993057): integrin beta-5 [K06588]
Itgb6 (124979757): integrin beta-6 isoform X1 [K06589]
Itgb7 (124981886): integrin beta-7 isoform X1 [K06590]
Itgb8 (124990629): LOW QUALITY PROTEIN: integrin beta-8-like [K06591]
Itgad (124970559): integrin alpha D [K06594]
Madcam1 (124975384): mucosal vascular addressin cell adhesion molecule 1 [K06779]
Npnt (124994512): nephronectin [K06824]
Fbn1 (124976767): fibrillin 1 [K06825]
Mtor (124979992): serine/threonine-protein kinase mTOR [K07203; EC 2.7.11.1]
Rac2 (124982630): Ras-related C3 botulinum toxin substrate 2 [K07860]
Rac3 (124980331): Ras-related C3 botulinum toxin substrate 3 [K07861]
Ccnd2 (124982598): G1/S-specific cyclin-D2 [K10151]
Ccnd3 (124988186): G1/S-specific cyclin-D3 [K10152]
Tgfb1 (124967085): transforming growth factor beta-1 proprotein isoform X1 [K13375]
Thbs1 (124976726): thrombospondin-1 isoform X1 [K16857]
Vegfb (124960505): vascular endothelial growth factor B [K16858]
Pgf (124977223): placenta growth factor [K16859]
Fermt1 (124977471): fermitin family homolog 1 [K17082]
Fermt2 (124976119): kindlin 2 [K17083]
Fermt3 (124960499): fermitin family homolog 3 [K17084]
Pdgfb (124982576): platelet-derived growth factor subunit B [K17386]
Col2a1 (124982429): collagen type II alpha [K19719]
Nck2 (124963574): NCK adaptor protein 2 [K19862]
Dmp1 (124994009): dentin matrix acidic phosphoprotein 1 [K23328]
Lims2 (124980416): LIM and senescent cell antigen-like-containing domain protein 2 isoform X1 [K23354]
Fras1 (124994463): extracelluar matrix protein FRAS1 [K23379]
Frem1 (124964981): FRAS1-related extracellular matrix protein 1 isoform X1 [K23380]
Dspp (124994227): dentin sialophosphoprotein [K23573]
Flnb (124967836): filamin-B [K27392]
